# RNA processing > RNA modification > tRNA methylation > TRM8-TRM82 tRNA guanosine-methyltransferase complex > component TRM8

Organism: Trochodendron aralioides
Source: MapMan bin assignment (PLAZA 5.0)

Genes assigned to this bin (1):
- TAR625G0738

Identifier: 16.5.7.3.1
Parent bin: RNA processing > RNA modification > tRNA methylation > TRM8-TRM82 tRNA guanosine-methyltransferase complex
